UMP biosynthesis via de novo pathway in Phocaeicola vulgatus ATCC 8482

Class: Pyrimidine metabolism. Proteins placed by automatic annotation (unreviewed entries).

Sub-pathway: (S)-dihydroorotate from bicarbonate
Step 1 of 3: carbamoyl-phosphate synthase (glutamine-hydrolyzing) (EC 6.3.5.5); glutaminase (EC 3.5.1.2). Genes: carA (BVU_3998, A6L7D7)
  hydrogencarbonate + L-glutamine + 2 ATP + H2O = carbamoyl phosphate + L-glutamate + 2 ADP + phosphate + 2 H(+) [RHEA:18633]
  L-glutamine + H2O = L-glutamate + NH4(+) [RHEA:15889]

Not placed at a step:
Other members. Genes: pyrK (BVU_3310, A6L5H2), BVU_3869 (A6L708)
